Organism: Elaeis guineensis
Source: MapMan bin assignment (PLAZA 5.0)

Prolyl hydroxylase (9):
p5.00_sc00017_p0120, p5.00_sc00027_p0122, p5.00_sc00027_p0123, p5.00_sc00074_p0075, p5.00_sc00103_p0121, p5.00_sc00153_p0012, p5.00_sc00220_p0028, p5.00_sc00241_p0014, p5.00_sc00881_p0001

MapMan bin: Protein modification > hydroxylation
Identifier: 18.9
Parent bin: Protein modification
Child terms with annotated genes: Protein modification > hydroxylation > prolyl hydroxylase (9)
